A KEGG organism pathway
Organism: Megalobrama amblycephala (Wuchang bream) (Eukaryotes > Animals > Fishes > Cypriniformes)
Derived from the reference map by orthology, which does not show that the pathway is active here.

Reaction sequence 1:
(1) Glycine => 5-Aminolevulinate. Succinyl-CoA + Glycine <=> 5-Aminolevulinate + CoA + CO2 (R00830, EC 2.3.1.37). Catalysed by 5-aminolevulinate synthase: alas1 (125256613), alas2 (125279371).
(2) 5-Aminolevulinate => Porphobilinogen. 2 5-Aminolevulinate <=> Porphobilinogen + 2 H2O (R00036, EC 4.2.1.24). Catalysed by porphobilinogen synthase: alad (125267995).
(3) Porphobilinogen => Hydroxymethylbilane. 4 Porphobilinogen + H2O <=> Hydroxymethylbilane + 4 Ammonia (R00084, EC 2.5.1.61). Catalysed by hydroxymethylbilane synthase: hmbsb (125248907), hmbsa (125266765).
(4) Hydroxymethylbilane => Uroporphyrinogen III. Hydroxymethylbilane <=> Uroporphyrinogen III + H2O (R03165, EC 4.2.1.75). Catalysed by uroporphyrinogen-III synthase: uros (125255032).
(5) Uroporphyrinogen III => Coproporphyrinogen III. Uroporphyrinogen III <=> Coproporphyrinogen III + 4 CO2 (R03197, EC 4.1.1.37). Catalysed by uroporphyrinogen decarboxylase: urod (125251682).
(6) Coproporphyrinogen III => Protoporphyrinogen IX. Coproporphyrinogen III + Oxygen <=> Protoporphyrinogen IX + 2 CO2 + 2 H2O (R03220, EC 1.3.3.3). Catalysed by coproporphyrinogen III oxidase: cpox (125279286).
(7) Protoporphyrinogen IX => Protoporphyrin. Protoporphyrinogen IX + 3 Oxygen <=> Protoporphyrin + 3 Hydrogen peroxide (R03222, EC 1.3.3.4). Catalysed by protoporphyrinogen/coproporphyrinogen III oxidase: ppox (125243701).
(8) Protoporphyrin => Heme. Protoporphyrin + Fe2+ <=> Heme + 2 H+ (R00310, EC 4.98.1.1). Catalysed by protoporphyrin/coproporphyrin ferrochelatase: fech (125252762).

Reaction sequence 2 (genes listed for only part of it):
(1) L-Glutamyl-tRNA(Glu) => (S)-4-Amino-5-oxopentanoate. Reaction R04109. No gene is listed for this step.
(2) (S)-4-Amino-5-oxopentanoate => 5-Aminolevulinate. Reaction R02272. No gene is listed for this step.
(3) 5-Aminolevulinate => Porphobilinogen. Reaction R00036 (alad), as in step 2 of reaction sequence 1.
(4) Porphobilinogen => Hydroxymethylbilane. Reaction R00084 (hmbsb, hmbsa), as in step 3 of reaction sequence 1.
(5) Hydroxymethylbilane => Uroporphyrinogen III. Reaction R03165 (uros), as in step 4 of reaction sequence 1.
(6) Uroporphyrinogen III => Coproporphyrinogen III. Reaction R03197 (urod), as in step 5 of reaction sequence 1.
(7) Coproporphyrinogen III => Coproporphyrin III. Coproporphyrinogen III + 3 Oxygen <=> Coproporphyrin III + 3 Hydrogen peroxide (R04178, EC 1.3.3.15). Catalysed by protoporphyrinogen/coproporphyrinogen III oxidase: ppox.
(8) Coproporphyrin III => Fe-coproporphyrin III. Fe-coproporphyrin III + 2 H+ <=> Coproporphyrin III + Fe2+ (R11329, EC 4.99.1.9). Catalysed by protoporphyrin/coproporphyrin ferrochelatase: fech.
(9) Fe-coproporphyrin III => Heme. Reaction R11522. No gene is listed for this step.

Further reactions:
  L-Glutamate => L-Glutamyl-tRNA(Glu). tRNA(Glu) + L-Glutamate + ATP <=> L-Glutamyl-tRNA(Glu) + Diphosphate + AMP (R05578, EC 6.1.1.17). Catalysed by glutamyl-tRNA synthetase: ears2 (125263227); bifunctional glutamyl/prolyl-tRNA synthetase: eprs1 (125269388).
  Cob(II)yrinate a,c diamide => Adenosyl cobyrinate a,c diamide. 2 ATP + 2 Cob(II)yrinate a,c diamide + [Reduced NADPH---hemoprotein reductase] <=> 2 Triphosphate + 2 Adenosyl cobyrinate a,c diamide + [Oxidized NADPH---hemoprotein reductase] (R12184, EC 2.5.1.17). Catalysed by cob(I)alamin adenosyltransferase: mmab (125267208).
  Cob(I)yrinate a,c diamide => Adenosyl cobyrinate a,c diamide. Cob(I)yrinate a,c diamide + ATP <=> Adenosyl cobyrinate a,c diamide + Triphosphate (R05220, EC 2.5.1.17). Catalysed by cob(I)alamin adenosyltransferase: mmab.
  Uroporphyrinogen I => Coproporphyrinogen I. Uroporphyrinogen I <=> Coproporphyrinogen I + 4 CO2 (R04972, EC 4.1.1.37). Catalysed by uroporphyrinogen decarboxylase: urod.
  Heme <=> Biliverdin + Fe2+. Heme + 3 [Reduced NADPH---hemoprotein reductase] + 3 Oxygen <=> Biliverdin + CO + Fe2+ + 3 [Oxidized NADPH---hemoprotein reductase] + 3 H2O (R00311, EC 1.14.14.18). Catalysed by heme oxygenase 1: hmox1a (125248818), 125274451; heme oxygenase 2: hmox2a (125263707), hmox2b (125275144).
  Fe2+ => Fe3+. Oxygen + 4 Fe2+ + 4 H+ <=> 4 Fe3+ + 2 H2O (R00078, EC 1.16.3.1). Catalysed by ferritin heavy chain: fth1b (125248020), zgc:56095 (125258190), 125261789, fth1a (125264407), 125277052, 125277059, 125277066, 125277071, 125277078; ceruloplasmin: cp (125254375); hephaestin: 125248556, 125249388, hephl1b (125260376); frataxin: fxn (125280110).
  Biliverdin => Bilirubin. Bilirubin + NAD+ <=> Biliverdin + NADH + H+ (R02391, EC 1.3.1.24). Catalysed by biliverdin reductase: blvra (125251391); biliverdin reductase / flavin reductase: blvrb (125254500).
  Bilirubin => Bilirubin beta-diglucuronide. 2 UDP-glucuronate + Bilirubin <=> 2 UDP + Bilirubin beta-diglucuronide (R02389, EC 2.4.1.17). Catalysed by glucuronosyltransferase: ugt5a1 (125247142), 125247143, ugt5a2 (125247144), 125247146, 125247148, 125247607, ugt5f1 (125253729), 125254295, 125254340, 125254403, 125256688, 125257038, 125257128, 125257129, 125257180, 125257632, 125258891, ugt5g2 (125259908), ugt5d1 (125260486), 125267280, 125267281, 125267282, 125267641, ugt2a5 (125267643), 125270030, 125270713, 125272735, 125272736, 125272737, 125272738, 125272739, 125272740, ugt5g1 (125273362), ugt5e1 (125280654).
  Bilirubin beta-diglucuronide => D-Urobilinogen. Bilirubin beta-diglucuronide + 2 H2O + 3 Reduced acceptor <=> D-Urobilinogen + 2 D-Glucuronate + 3 Acceptor (R04979, EC 3.2.1.31). Catalysed by beta-glucuronidase: gusb (125266287).
  Biliverdin => Bilirubin. Bilirubin + NADP+ <=> Biliverdin + NADPH + H+ (R02393, EC 1.3.1.24). Catalysed by biliverdin reductase: blvra; biliverdin reductase / flavin reductase: blvrb.
  Heme => Cytochrome c. Cytochrome c <=> Apocytochrome c + Heme (R02480, EC 4.4.1.17). Catalysed by cytochrome c heme-lyase: 125251277, 125258184.
  Heme => Heme O. Heme + H2O + trans,trans-Farnesyl diphosphate <=> Heme O + Diphosphate (R07411, EC 2.5.1.141). Catalysed by heme o synthase: cox10 (125254921).
  Heme O => Heme A. Heme O + H2O + 2 Acceptor <=> Heme A + 2 Reduced acceptor (R07412, EC 1.17.99.9). Catalysed by heme a synthase: cox15 (125277535).
  Cob(I)alamin => Cobamide coenzyme. ATP + Cob(I)alamin <=> Triphosphate + Cobamide coenzyme (R01492, EC 2.5.1.17). Catalysed by cob(I)alamin adenosyltransferase: mmab.
  Cobinamide => Adenosyl cobinamide. ATP + Cobinamide <=> Triphosphate + Adenosyl cobinamide (R07268, EC 2.5.1.17). Catalysed by cob(I)alamin adenosyltransferase: mmab.

This pathway is Porphyrin metabolism - Megalobrama amblycephala (Wuchang bream).
KEGG pathway mamb00860
Class: Metabolism > Metabolism of cofactors and vitamins

Porphyrins are a group of chemical compounds with the backbone ring structure consisting of four linked pyrrole units. Metal complexes of porphyrins, as well as those of corrinoids with the one-carbon shorter ring structure, play important biological roles. They include iron-containing heme, magnesium-containing chlorophyll, nickel-containing coenzyme F430 and cobalt-containing cobamide (such as vitamin B12 coenzyme) as shown in this map.

Modules complete in this genome:
  Heme biosynthesis, animals and fungi, glycine => heme (M00868)
